Organism: Hordeum vulgare
Source: MapMan bin assignment (PLAZA 5.0)

Genes assigned to this bin (1):
- Horvu_MOREX_5H01G446800

MapMan bin: Carbohydrate metabolism > oxidative pentose phosphate pathway > non-oxidative phase > ribulose-phosphate 3-epimerase
Identifier: 3.9.2.2
Parent bin: Carbohydrate metabolism > oxidative pentose phosphate pathway > non-oxidative phase
